Organism: Ursus americanus. Proteins placed by automatic annotation (unreviewed entries).

Sub-pathway: UDP-alpha-D-xylose from UDP-alpha-D-glucuronate
Step 1 of 1: UDP-glucuronate decarboxylase (EC 4.1.1.35). Genes: UXS1 (A0A452SPE7)
  UDP-alpha-D-glucuronate + H(+) = UDP-alpha-D-xylose + CO2 [RHEA:23916]

Not placed at a step:
Other members. Genes: UXS1 (A0A452SPF1)

Pathway: UDP-alpha-D-xylose biosynthesis (nucleotide-sugar biosynthesis) in Ursus americanus.
